soybean saponin I biosynthesis

Organism: Zea mays CML247
Source: MaizeGDB_E2P2_CML247 E2P2 pathway table (computationally predicted pathway/genome database)

Steps:
1. (3S)-2,3-epoxy-2,3-dihydrosqualene => β-amyrin (EC 5.4.99.39; RXN-7570)
   enzyme: beta-amyrin synthase, encoded by Zm00023ab030990, Zm00023ab206190, Zm00023ab233300
2. β-amyrin + a reduced two electron carrier + dioxygen => 24-hydroxy-β-amyrin + an oxidized electron carrier + H2O (EC 1.14.99.43; RXN-8082)
   no enzyme is linked to this step in the database
3. H+ + 24-hydroxy-β-amyrin + NADPH + dioxygen => soyasapogenol B + NADP+ + H2O (EC 1.14.13; RXN-8085)
   no enzyme is linked to this step in the database
4. H+ + β-amyrin + NADPH + dioxygen => sophoradiol + NADP+ + H2O (EC 1.14.13; RXN-8083)
   no enzyme is linked to this step in the database
   follows step 1
5. sophoradiol + a reduced two electron carrier + dioxygen => soyasapogenol B + an oxidized electron carrier + H2O (EC 1.14.99.43; RXN-8084)
   no enzyme is linked to this step in the database
6. UDP-α-D-glucuronate + soyasapogenol B => H+ + UDP + soyasapogenol B-3-O-β-glucuronide (EC 2.4.1.262; RXN-8086)
   no enzyme is linked to this step in the database
   follows step 3
7. UDP-α-D-galactose + soyasapogenol B-3-O-β-glucuronide => H+ + UDP + soyasaponin III (EC 2.4.1.272; RXN-12319)
   no enzyme is linked to this step in the database
8. UDP-β-L-rhamnose + soyasaponin III => H+ + UDP + soyasaponin I (EC 2.4.1.273; RXN-12320)
   enzyme: soyasaponin III rhamnosyltransferase, encoded by Zm00023ab052940, Zm00023ab108870, Zm00023ab111000, Zm00023ab150820, Zm00023ab150830, Zm00023ab150840, Zm00023ab311540

Genes (10): Zm00023ab030990, Zm00023ab206190, Zm00023ab233300, Zm00023ab052940, Zm00023ab108870, Zm00023ab111000, Zm00023ab150820, Zm00023ab150830, Zm00023ab150840, Zm00023ab311540

Identifier: PWY-5203
Pathway class: Triterpenoid Biosynthesis
Linked pathways: (3S)-2,3-epoxy-2,3-dihydrosqualene -> α-amyrin biosynthesis -> lupeol biosynthesis -> epoxysqualene biosynthesis
Evidence in the reference record: computational

Summary (from the reference record of this pathway):
General background: Saponins are glycosides of triterpenoid (this pathway) or steroidal aglycones (phytosterol biosynthesis (plants)) with a varying number of sugar side chains. Saponins are especially enriched in plant epidermal cells forming a protective surfactant that forms a soapy froth when mixed with water [PMID 12188349]. Found among a wide variety of plants legumes constitute a major source of saponins [PMID 12644640]. The saponins isolated from soybean and other legumes, also referred to as soyasaponins, are derived from triterpenoid aglycones such as soyasapogenol A, B, E, medicagenic acid, hederagenin and bayogenin which have been identified through metabolic profiling [PMID 11830145]. Saponins possess a number of biological activities that have been intensively investigated over the last few decades. Extracts of plants rich on saponins have been demonstrated to have allelopathic, antiflammatory, hemolytic, cholesterol lowering [PMID 10540988] and anticancer properties [PMID 15134504] but are also known to reduce the digestibility in ruminants [PMID 8726748] [PMID 10552705] and to be generally toxic to cold blooded animals and insects. The diversity in conjugation of saponins increases the biological activity of those compounds compared to their aglycone (sapogenin) complements [PMID 11344312]. In addition, saponin has been successfully tested as a cleaning agent for remediation of heavy metal contaminated soils [PMID 12365835]. However, the physiological significance of saponins in plants remains poorly understood and requires further research. About the pathway: The first committed step in the biosynthesis of triterpenoid saponins is the cyclization of 2,3-oxidosqualene, a common intermediate in the biosynthesis of terpenoids that marks both a branching point for phytosterols and triterpenoid biosyntheses [PMID 11510484] and primary (sterols) and secondary (triterpenoids) metabolism [PMID 9746369]. The reaction is carried out by a specific oxidosqualene cyclase (OSC), i.e. β-amyrin synthase (bAS) that catalyzes the formation of β-amyrin and is inducible upon treatment with methyljasmonate [PMID 12721381]. β-amyrin is the central compound that represents another branch point in the saponin biosynthesis and can be converted into at least five different triterpenoid aglycones in legumes [PMID 12492844].The cyclization of 2,3-oxidosqualene can generate more than 80 different skeleton types leading to tetra- and pentacyclic compounds via multiple (8-10) asymmetric centres in one single enzymatic step [PMID 14751299]. That clearly indicates the high stereospecificity of the enzyme involved in a series of intermediate reactions which mechanism has been thoroughly investigated [PMID 9746369]. The further decoration of β-amyrin towards the synthesis of soyasaponins involves hydroxylation and glycosylation reactions. In analogy to a series of similar oxidative reactions involved in the biosynthesis of brassinosteroids (brassinosteroid biosynthesis I, brassinosteroid biosynthesis II) the involvement of cytochrome P450 dependent monooxygenases have been expected for the formation of soysaponin [PMID 12644640] [PMID 14751299]. Just recently the characterization of a 24-hydroxylase being able to hydroxylate both β-amyrin to form olean-12-ene-3beta,24-diol and sophoradiol to generate soyasapogenol B has been reported [PMID 16478469]. The other steps of the pathway (C-22-hydroxylation) leading to soyasapogenol and/or relevant intermediates are also anticipated to be carried out by cytochrome P450's. The remaining reaction of the pathway concerns the attachment of glucuronic acid to the sapogenin leading to the formation of soyasapogenol B-3-O-β-glucuronide, the first step in a series of glycosylations that have not yet been experimentally distinguished. The catalyzing enzyme UDP-glucuronic acid:soyasapogenol glucuronosyltransferase (UGASGT) has been isolated from Glycine max and remains so far the only characterized glycosylation enzyme in the saponin biosynthesis [PMID 12172845].
